Gatad1
Organism: Mus musculus (translated from human by orthology)
Evidence: text mining, prediction, high-throughput screens or automatic expansion of pathway diagrams; not curated as such by hand
Identifier: Q920S3
Protein name: GATA zinc finger domain-containing protein 1

Text-mined or predicted regulation:
- Transcription factors without a cited paper, each regulates transcription of Gatad1: Cebpa, E2f1, E2f4, Egr1, Foxa1, Mitf, Stat1, Znf263 [PAZAR, DoRothEA confidence D]; Ctcf [ENCODE-proximal, PAZAR, DoRothEA confidence D]; Elk1 [HOCOMOCO, JASPAR, ReMap, DoRothEA confidence C]; Ets1 [JASPAR, PAZAR, DoRothEA confidence C]; Gabpa, Rad21 [ENCODE-proximal]; Tfap2c [HOCOMOCO, PAZAR, DoRothEA confidence C]